Organism: Homo sapiens
Evidence: text mining, prediction, high-throughput screens or automatic expansion of pathway diagrams; not curated as such by hand

Text-mined or predicted regulation:
1. Transcription factors without a cited paper, each regulates transcription of [this gene product]: CEBPA, E2F4, EGR1, ETS1, FOXA1, RUNX1, SOX2, STAT1, TAL1 [PAZAR, DoRothEA confidence D]; EP300 [ENCODE-distal]

Target: NUP58
Identifier: Q9BVL2
Protein name: Nucleoporin p58/p45